A KEGG organism pathway
Organism: Coffea arabica (coffee) (Eukaryotes > Plants > Eudicots > Madder family)
Derived from the reference map by orthology, which does not show that the pathway is active here.
Only part of this genome's gene assignments is listed here.

Reaction sequence 1
1. Dimethylallyl diphosphate + Isopentenyl diphosphate => Geranyl diphosphate. Dimethylallyl diphosphate + Isopentenyl diphosphate <=> Diphosphate + Geranyl diphosphate (R01658, EC 2.5.1.1). Catalysed by farnesyl diphosphate synthase: 140014399; geranylgeranyl diphosphate synthase, type II: 113690509, 113699267, 113701217, 113711043.
2. Geranyl diphosphate + Isopentenyl diphosphate => trans,trans-Farnesyl diphosphate. Geranyl diphosphate + Isopentenyl diphosphate <=> Diphosphate + trans,trans-Farnesyl diphosphate (R02003, EC 2.5.1.10). Catalysed by farnesyl diphosphate synthase: 140014399; geranylgeranyl diphosphate synthase, type II: 113690509, 113699267, 113701217, 113711043.
3. trans,trans-Farnesyl diphosphate + Isopentenyl diphosphate => Geranylgeranyl diphosphate. trans,trans-Farnesyl diphosphate + Isopentenyl diphosphate <=> Diphosphate + Geranylgeranyl diphosphate (R02061, EC 2.5.1.29). Catalysed by geranylgeranyl diphosphate synthase, type II: 113690509, 113699267, 113701217, 113711043.

Further reactions
Acetyl-CoA <=> Acetoacetyl-CoA. 2 Acetyl-CoA <=> CoA + Acetoacetyl-CoA (R00238, EC 2.3.1.9). Catalysed by acetyl-CoA C-acetyltransferase: 140016064.
Isopentenyl phosphate => Isopentenyl diphosphate. ATP + Isopentenyl phosphate <=> ADP + Isopentenyl diphosphate (R10093, EC 2.7.4.26). Catalysed by isopentenyl phosphate kinase: 113719084.
Isopentenyl diphosphate <=> Dimethylallyl diphosphate (R01123, EC 5.3.3.2). Catalysed by isopentenyl-diphosphate Delta-isomerase: 113708766, 113709314.
trans,trans-Farnesyl diphosphate => ditrans,polycis-Polyprenyl diphosphate. trans,trans-Farnesyl diphosphate + n Isopentenyl diphosphate <=> ditrans,polycis-Polyprenyl diphosphate + n Diphosphate (R05556, EC 2.5.1.87). Catalysed by ditrans,polycis-polyprenyl diphosphate synthase: 140036699.
Protein C-terminal S-farnesyl-L-cysteine methyl ester => Protein C-terminal S-farnesyl-L-cysteine. Protein C-terminal S-farnesyl-L-cysteine + Methanol <=> Protein C-terminal S-farnesyl-L-cysteine methyl ester + H2O (R09846, EC 3.1.1.-). Catalysed by prenylcysteine alpha-carboxyl methylesterase: 140004523.

The pathway described above: Terpenoid backbone biosynthesis - Coffea arabica (coffee)
KEGG pathway carb00900
Class: Metabolism > Metabolism of terpenoids and polyketides

Modules complete in this genome
C10-C20 isoprenoid biosynthesis, bacteria (M00364)
C10-C20 isoprenoid biosynthesis, plants (M00366)
C5 isoprenoid biosynthesis, mevalonate pathway (M00095)
C5 isoprenoid biosynthesis, non-mevalonate pathway (M00096)
